S-adenosyl-L-methionine biosynthesis in Candidatus Hydrogenisulfobacillus filiaventi

Class: Amino-acid biosynthesis. Proteins placed by automatic annotation (unreviewed entries).

Sub-pathway: S-adenosyl-L-methionine from L-methionine
Step 1 of 1: methionine adenosyltransferase (EC 2.5.1.6). Genes: metK (R50_0643, A0A6F8ZEX8)
  L-methionine + ATP + H2O = S-adenosyl-L-methionine + phosphate + diphosphate [RHEA:21080]
